Phytohormone action > signalling peptides > NCRP (non-cysteine-rich-peptide) category > IMA/FEP-peptide activity > IMA/FEP precursor polypeptide
Gossypium hirsutum, MapMan bin assignment (PLAZA 5.0)

Identifier: 11.10.1.11.1
Parent bin: Phytohormone action > signalling peptides > NCRP (non-cysteine-rich-peptide) category > IMA/FEP-peptide activity

Genes assigned to this bin (9):
- Gohir.A12G273450
- Gohir.D05G021060
- Gohir.A05G019833
- Gohir.D05G020980
- Gohir.D05G021140
- Gohir.D12G274150
- Gohir.A05G019900
- Gohir.A05G019866
- Gohir.D05G021220
